MapMan bin: Photosynthesis > calvin cycle > ribulose-1,5-bisphosphat carboxylase/oxygenase (RuBisCo) activity > RuBisCo assembly > CPN60 chaperonin heterodimer > subunit beta
Species: Panicum hallii
Database: MapMan bin assignment (PLAZA 5.0)
Identifier: 1.2.1.2.1.2
Parent bin: Photosynthesis > calvin cycle > ribulose-1,5-bisphosphat carboxylase/oxygenase (RuBisCo) activity > RuBisCo assembly > CPN60 chaperonin heterodimer

Genes assigned to this bin (3):
- Pahal.1G002500
- Pahal.4G349800
- Pahal.5G382200
